Pathway: Quorum sensing - Anaerocellum diazotrophicum
KEGG pathway cdia02024
Organism: Anaerocellum diazotrophicum (Prokaryotes > Bacteria > other Bacillota > Caldicellulosiruptor)
The steps and any description are KEGG's general ones. This genome's genes are matched to them by orthology.
Only part of this genome's gene assignments is listed here.
Class: Cellular Processes > Cellular community - prokaryotes

Genes:
- CaldiYA01_08420: hypothetical protein [K01657; EC 4.1.3.27]
- CaldiYA01_08430: hypothetical protein [K01658; EC 4.1.3.27]
- livG (CaldiYA01_11250): ABC transporter ATP-binding protein [K01995]
- CaldiYA01_11260: ABC transporter ATP-binding protein [K01996]
- CaldiYA01_11230: branched-chain amino acid ABC transporter permease [K01997]
- CaldiYA01_11240: ABC transporter [K01998]
- CaldiYA01_11220: ethanolamine utilization protein EutJ [K01999]
- CaldiYA01_19290: ethanolamine utilization protein EutJ [K01999]
- CaldiYA01_20590: dipeptide/oligopeptide/nickel ABC transporter ATP-binding protein [K02031]
- CaldiYA01_20580: oligopeptide ABC transporter ATP-binding protein [K02032]
- CaldiYA01_20610: ABC transporter permease [K02033]
- CaldiYA01_20600: hypothetical protein [K02034]
- CaldiYA01_20620: hypothetical protein [K02035]
- secA (CaldiYA01_04840): protein translocase subunit SecA [K03070; EC 7.4.2.8]
- secY (CaldiYA01_08140): preprotein translocase subunit SecY [K03076]
- CaldiYA01_15350: signal recognition particle protein [K03106; EC 3.6.5.4]
- ftsY (CaldiYA01_13360): fused signal recognition particle receptor [K03110]
- spo0A (CaldiYA01_11690): two-component system, response regulator, stage 0 sporulation protein A [K07699]
- CaldiYA01_03010: hypothetical protein [K09823]
- CaldiYA01_06480: ABC transporter ATP-binding protein [K10823]
- ribD (CaldiYA01_18870): riboflavin biosynthesis protein RibD [K11752; EC 3.5.4.26, 1.1.1.193]
- CaldiYA01_06490: peptide ABC transporter substrate-binding protein [K15580]
- CaldiYA01_06450: peptide ABC transporter permease [K15581]
- CaldiYA01_06460: peptide ABC transporter permease [K15582]
- CaldiYA01_06470: ABC transporter ATP-binding protein [K15583]
